Organism: Digitaria exilis
Source: MapMan bin assignment (PLAZA 5.0)

Genes assigned to this bin (2):
- Dexi6A01G0021080
- Dexi6B01G0020050

MapMan bin: Cellular respiration > oxidative phosphorylation > NADH dehydrogenase complex > non-core modules > component NduFS5
Identifier: 2.4.1.4.4
Parent bin: Cellular respiration > oxidative phosphorylation > NADH dehydrogenase complex > non-core modules
